A KEGG organism pathway
Organism: Myotis yumanensis (Yuma myotis) (Eukaryotes > Animals > Mammals > Chiroptera)
Projected from a reference pathway through KEGG orthologs, so not all of it need apply to this organism.

[Interactions and regulation (reference wiring, genes placed by orthology)]
BGC 945 inhibits TYMS.
Plevitrexed (INN) inhibits TYMS.
Talotrexin ammonium (USAN) inhibits DHFR.
Trimetrexate (USAN/INN) inhibits DHFR.
CHUK/IKBKB indirectly activates NFKB1/RELA.
NFKB1/RELA induces expression of TNF, IL1B and IL6.

[Genes]
DHFR (139008720): dihydrofolate reductase [K00287; EC 1.5.1.3]
MTR (138999059): 5-methyltetrahydrofolate--homocysteine methyltransferase [K00548; EC 2.1.1.13]
TYMS (139013981): thymidylate synthase [K00560; EC 2.1.1.45]
SHMT1 (138994799): glycine hydroxymethyltransferase [K00600; EC 2.1.2.1]
SHMT2 (139006998): glycine hydroxymethyltransferase [K00600; EC 2.1.2.1]
ATIC (139014987): phosphoribosylaminoimidazolecarboxamide formyltransferase / IMP cyclohydrolase [K00602; EC 2.1.2.3, 3.5.4.10]
GGH (138993127): gamma-glutamyl hydrolase [K01307; EC 3.4.19.9]
FPGS (139020749): folylpolyglutamate synthase [K01930; EC 6.3.2.17]
NFKB1 (138992969): nuclear factor NF-kappa-B p105 subunit [K02580]
TNF (139013297): tumor necrosis factor isoform X1 [K03156]
CHUK (139021820): inhibitor of nuclear factor kappa-B kinase subunit alpha [K04467; EC 2.7.11.10]
IL1B (139019504): interleukin-1 beta [K04519]
RELA (139018756): transcription factor p65 [K04735]
IL6 (139016984): interleukin-6 [K05405]
ABCC1 (139009025): ATP-binding cassette, subfamily C (CFTR/MRP), member 1 [K05665; EC 7.6.2.3]
ABCC2 (139021824): ATP-binding cassette, subfamily C (CFTR/MRP), member 2 [K05666]
ABCC3 (138993643): ATP-binding cassette, subfamily C (CFTR/MRP), member 3 [K05667]
ABCC5 (139004053): ATP-binding cassette, subfamily C (CFTR/MRP), member 5 [K05668]
ABCC4 (139006359): ATP-binding cassette, subfamily C (CFTR/MRP), member 4 [K05673]
138993653: ATP-binding cassette, subfamily G (WHITE), member 2 [K05681]
ABCG2 (138993688): ATP-binding cassette, subfamily G (WHITE), member 2 [K05681]
IKBKB (139006025): inhibitor of nuclear factor kappa-B kinase subunit beta [K07209; EC 2.7.11.10]
GART (139004325): phosphoribosylamine--glycine ligase / phosphoribosylglycinamide formyltransferase / phosphoribosylformylglycinamidine cyclo-ligase [K11787; EC 6.3.4.13, 2.1.2.2, 6.3.3.1]
139018190: folate receptor alpha-like [K13649]
SLC19A1 (139004208): solute carrier family 19 (folate transporter), member 1 [K14609]
SLC46A1 (138993749): MFS transporter, PCFT/HCP family, solute carrier family 46 (folate transporter), member 1 [K14613]
MTHFR (139002875): methylenetetrahydrofolate reductase (NADPH) [K25004; EC 1.5.1.53]

Name of this pathway: Antifolate resistance - Myotis yumanensis (Yuma myotis)
KEGG pathway myum01523
Class: Human Diseases > Drug resistance: antineoplastic

Since the 1940s, antifolates have played a pivotal role in drug treatment of malignant, microbial, parasitic and chronic inflammatory diseases. The molecular basis of the anti-proliferative activity of antifolates relies on inhibition of key enzymes in folate metabolism, which results in disruption of purine and thymidylate biosynthesis, inhibition of DNA replication and cell death. The anti-inflammatory properties of antifolate have been most strongly related to its ability to block the release of pro-inflammatory cytokines such as tumour necrosis factor (TNF)-alpha or interleukin (IL)-1beta. Cells may develop resistance to an antifolate drug by virtue of impaired drug transport into cells, augmented drug export, impaired activation of antifolates through polyglutamylation, augmented hydrolysis of antifolate polyglutamates, increased expression and mutation of target enzymes, and the augmentation of cellular tetrahydrofolate-cofactor pools in cells.
